Organism: Campylobacter upsaliensis JV21
Category: Metabolic
Propagated by homology from PW002040

Summary:
Spermidine is formed from decarboxy-SAM and putrescine by catalyzing spermidine synthase (also knowns as polyamine aminopropyltransferase). The source of putrescine is transported from outside of cell by putrescine/spermidine ABC transporter. Decarboxy-SAM comes from S-Adenosylmethionine with catalyzation of adenosylmethionine decarboxylase and cofactors: pyruvic acid and magnesium. The other product of the aminopropyltransferase reaction is S-methyl-5'-thioadenosine (MTA), which can be recycled back to L-methionine in many organisms, but not in E. coli. Inhibition of E. coli adenosylmethionine decarboxylase by spermidine appears to be the most significant regulator of polyamine biosynthesis, probably limiting it when the intracellular spermidine concentration becomes excessive. In E. coli most intracellular spermidine is bound to nucleic acids and phospholipids. (EcoCyc)

Proteins:
Phosphate transport system permease protein pstA; Penicillin-binding protein 2

Genes in the diagram:
pebC, modB, pstA, HMPREF9400_1114, HMPREF9400_1629, pbpC

Compounds and other labels in the diagram:
5'-Methylthioadenosine; Adenosine diphosphate; Adenosine triphosphate; Amino acid; Biotin; Carbon dioxide; Decarboxy-SAM; Hydrogen Ion; Magnesium; Molybdenum; Phosphate; Protein; Putrescine; Pyruvic acid; S-Adenosylmethionine; Spermidine; Water

Pathway: Spermidine Biosynthesis I (PW492167)